27965.t000001 targets (part 1 of 2)
Ricinus communis, PlantRegMap

Method: promoter scan with the factor's binding motif, no further support

Genes with the motif in their promoter (3064):
29154.t000009, 27668.t000003, 27810.t000028, 28554.t000002, 42645.t000001, 49169.t000001, 29613.t000007, 30128.t000181, 33504.t000001, 28756.t000001, 52209.t000001, 57242.t000001, 27605.t000002, 59090.t000001, 33297.t000002, 30683.t000002, 27674.t000001, 35328.t000001, 47354.t000001, 31089.t000001, 33707.t000001, 36596.t000001, 32740.t000002, 27672.t000003, 31745.t000002,
30138.t000087, 35235.t000002, 28768.t000005, 28435.t000001, 29119.t000004, 29851.t000113, 30765.t000002, 31641.t000001, 33420.t000001, 27914.t000008, 29842.t000008, 31699.t000001, 37768.t000001, 27847.t000003, 37854.t000001, 32102.t000001, 34975.t000001, 29912.t000095, 58479.t000002, 28858.t000002, 29851.t000133, 53118.t000001, 29912.t000060, 47630.t000001, 29736.t000083,
35102.t000002, 27958.t000002, 35646.t000001, 46035.t000001, 59661.t000001, 49355.t000002, 28514.t000001, 28675.t000002, 46975.t000001, 34930.t000002, 30131.t000045, 44852.t000002, 54962.t000001, 31643.t000001, 28993.t000001, 30174.t000292, 29973.t000022, 30190.t000251, 29848.t000166, 32381.t000001, 27472.t000022, 27923.t000004, 28166.t000051, 35464.t000001, 30824.t000001,
34589.t000001, 30128.t000459, 35853.t000001, 30346.t000001, 53726.t000001, 33452.t000001, 30174.t000317, 35868.t000001, 33060.t000001, 31028.t000001, 30685.t000002, 36831.t000001, 36215.t000001, 33374.t000001, 27835.t000002, 27672.t000002, 37768.t000002, 27689.t000004, 49854.t000001, 27464.t000001, 50329.t000001, 30893.t000001, 31026.t000001, 35464.t000002, 44773.t000002,
30146.t000036, 34270.t000002, 32382.t000001, 51908.t000001, 28592.t000002, 27478.t000004, 30558.t000001, 35746.t000002, 29900.t000057, 30376.t000001, 29221.t000001, 30170.t000543, 30180.t000030, 55548.t000001, 29742.t000030, 27880.t000003, 28591.t000001, 32802.t000001, 29822.t000136, 50720.t000002, 57238.t000002, 36055.t000001, 34894.t000002, 35486.t000003, 42337.t000001,
35885.t000002, 34900.t000001, 31795.t000002, 31184.t000002, 29232.t000001, 33390.t000001, 35939.t000001, 30388.t000001, 59831.t000001, 32665.t000002, 42726.t000001, 54113.t000001, 31870.t000001, 50636.t000001, 31885.t000002, 27472.t000021, 32563.t000001, 34608.t000001, 45147.t000001, 33580.t000001, 32649.t000002, 36444.t000001, 29820.t000049, 30076.t000187, 30561.t000001,
38781.t000001, 31187.t000003, 30521.t000001, 35751.t000002, 41777.t000002, 32999.t000003, 47831.t000001, 32269.t000001, 31576.t000001, 29033.t000004, 28334.t000001, 48016.t000001, 30450.t000002, 35351.t000001, 33605.t000001, 31082.t000001, 33015.t000002, 31388.t000001, 55831.t000001, 29176.t000004, 32284.t000001, 31179.t000001, 27391.t000001, 30634.t000003, 28422.t000002,
30966.t000002, 33275.t000001, 29822.t000095, 31922.t000002, 32566.t000001, 44360.t000001, 31926.t000001, 32706.t000001, 33982.t000001, 29940.t000006, 27473.t000001, 31412.t000002, 29475.t000009, 31379.t000001, 58580.t000002, 30147.t000051, 36472.t000001, 40360.t000002, 31782.t000002, 33510.t000001, 28334.t000003, 30751.t000001, 28422.t000004, 41441.t000001, 28943.t000003,
28330.t000001, 30120.t000024, 30712.t000002, 43183.t000002, 30935.t000002, 34166.t000002, 29706.t000010, 36299.t000001, 44241.t000001, 29900.t000035, 27398.t000002, 27440.t000002, 31025.t000001, 28966.t000020, 27489.t000001, 28373.t000003, 44139.t000001, 28287.t000001, 30169.t000329, 35486.t000004, 30853.t000001, 36072.t000001, 35203.t000001, 30929.t000001, 39581.t000001,
33943.t000001, 39703.t000001, 55592.t000001, 30733.t000002, 30616.t000002, 29404.t000001, 29912.t000258, 50119.t000001, 28224.t000001, 29739.t000170, 35805.t000002, 28901.t000004, 57676.t000001, 30454.t000001, 29805.t000031, 29805.t000027, 29207.t000001, 30204.t000005, 39614.t000001, 30730.t000001, 29801.t000148, 51620.t000002, 27719.t000003, 33569.t000001, 31973.t000002,
30128.t000359, 30190.t000525, 31392.t000001, 27640.t000002, 31711.t000001, 28809.t000003, 35969.t000001, 39578.t000002, 28675.t000001, 28756.t000002, 27380.t000003, 33412.t000002, 29838.t000094, 34658.t000003, 30753.t000002, 41408.t000001, 34235.t000001, 31071.t000001, 30128.t000457, 30147.t000701, 54425.t000002, 56166.t000001, 33821.t000003, 29999.t000007, 49644.t000001,
31235.t000002, 35406.t000001, 29236.t000003, 59773.t000001, 29981.t000010, 30304.t000001, 32424.t000001, 42000.t000001, 29341.t000002, 34734.t000001, 29630.t000032, 27628.t000002, 41498.t000002, 27556.t000004, 31092.t000001, 28506.t000003, 29017.t000003, 29385.t000002, 30339.t000001, 37884.t000001, 34009.t000001, 36128.t000001, 39040.t000001, 35096.t000002, 51840.t000001,
59403.t000001, 38404.t000002, 40218.t000001, 30634.t000002, 30656.t000002, 31985.t000001, 55046.t000001, 29660.t000004, 44410.t000001, 34120.t000001, 30186.t000015, 30155.t000027, 29822.t000093, 46755.t000001, 47455.t000001, 33823.t000001, 36002.t000002, 29726.t000219, 27653.t000001, 28768.t000002, 34554.t000001, 28320.t000012, 28767.t000001, 37663.t000001, 55098.t000001,
29591.t000002, 28714.t000004, 29751.t000007, 32226.t000001, 29923.t000031, 44932.t000001, 46640.t000001, 32496.t000003, 33627.t000001, 48021.t000001, 28325.t000003, 32480.t000001, 35861.t000001, 35950.t000002, 30563.t000001, 31334.t000003, 34898.t000002, 48823.t000001, 32665.t000001, 46781.t000001, 55571.t000001, 34297.t000002, 34382.t000001, 37553.t000001, 31202.t000003,
50130.t000002, 31627.t000001, 51636.t000002, 30183.t000040, 37274.t000001, 42064.t000002, 33473.t000002, 56894.t000001, 52755.t000001, 27790.t000003, 29900.t000036, 33958.t000002, 42033.t000001, 30359.t000001, 29994.t000006, 55621.t000001, 29729.t000118, 35987.t000001, 29631.t000031, 31910.t000002, 28964.t000001, 38205.t000001, 31529.t000001, 29907.t000006, 30190.t000295,
31331.t000002, 31185.t000001, 32506.t000001, 46741.t000001, 52469.t000001, 28003.t000004, 29647.t000117, 49274.t000001, 53810.t000001, 44978.t000001, 28913.t000003, 29207.t000003, 34357.t000002, 37784.t000001, 59266.t000001, 60240.t000001, 58857.t000001, 27813.t000003, 27880.t000001, 27462.t000002, 31066.t000001, 32308.t000002, 33208.t000001, 56654.t000001, 48072.t000001,
33828.t000002, 29634.t000075, 27653.t000002, 27755.t000002, 28791.t000001, 30937.t000001, 32966.t000001, 31773.t000002, 28550.t000002, 50507.t000001, 32871.t000001, 51598.t000001, 32151.t000002, 29732.t000011, 29801.t000178, 30966.t000001, 30138.t000084, 38677.t000001, 28156.t000002, 28226.t000046, 29956.t000005, 51543.t000001, 29904.t000163, 27654.t000003, 38390.t000002,
47401.t000001, 29724.t000035, 33210.t000002, 51011.t000001, 29619.t000005, 39952.t000001, 27390.t000001, 35512.t000002, 28946.t000002, 29586.t000005, 30353.t000001, 27409.t000002, 32859.t000002, 30147.t000376, 28812.t000003, 34388.t000001, 34387.t000001, 29742.t000067, 28493.t000001, 42431.t000001, 34574.t000001, 29315.t000003, 55478.t000001, 31218.t000001, 30695.t000002,
30025.t000010, 28368.t000001, 30174.t000112, 58392.t000001, 30147.t000731, 57121.t000001, 30521.t000002, 58479.t000001, 41564.t000001, 32810.t000002, 33569.t000002, 47040.t000001, 30421.t000002, 32772.t000001, 33544.t000002, 35928.t000001, 30076.t000230, 52611.t000002, 44777.t000001, 46758.t000001, 29842.t000002, 35547.t000002, 28842.t000015, 50826.t000002, 30347.t000001,
33297.t000001, 32761.t000001, 27542.t000002, 36668.t000001, 30860.t000001, 50997.t000002, 29096.t000002, 35565.t000001, 58455.t000001, 31293.t000002, 48901.t000001, 36940.t000002, 33080.t000001, 29805.t000055, 59125.t000001, 30799.t000002, 33907.t000001, 33878.t000002, 30712.t000001, 30174.t000038, 27567.t000004, 32430.t000001, 32188.t000002, 31398.t000001, 29964.t000004,
32354.t000001, 47690.t000001, 28725.t000007, 57066.t000001, 32027.t000001, 27688.t000003, 30544.t000001, 51960.t000002, 30756.t000001, 30169.t000041, 44001.t000002, 35045.t000001, 28421.t000006, 48636.t000001, 30048.t000011, 28065.t000001, 28577.t000001, 35039.t000001, 27390.t000002, 43080.t000001, 47378.t000001, 29597.t000003, 30190.t000060, 31073.t000001, 36520.t000001,
38583.t000001, 30561.t000003, 53473.t000001, 42000.t000002, 53289.t000001, 29726.t000055, 37131.t000001, 30652.t000001, 30003.t000021, 31556.t000001, 29912.t000099, 30889.t000001, 36054.t000001, 29747.t000036, 29927.t000035, 28435.t000002, 29929.t000197, 29709.t000019, 30493.t000003, 30170.t000639, 38404.t000001, 60128.t000001, 34287.t000001, 50483.t000001, 57925.t000001,
36053.t000001, 41772.t000001, 29031.t000006, 32213.t000002, 31743.t000002, 28110.t000001, 27675.t000002, 27668.t000004, 29992.t000030, 50853.t000001, 27380.t000005, 34880.t000001, 27894.t000026, 36028.t000001, 29207.t000002, 34297.t000001, 28827.t000001, 35711.t000001, 27669.t000002, 50834.t000001, 34714.t000002, 30636.t000001, 34488.t000001, 32236.t000001, 52898.t000001,
28438.t000002, 48204.t000001, 29676.t000074, 29596.t000037, 51448.t000001, 28082.t000003, 32353.t000003, 39903.t000001, 36010.t000001, 60473.t000002, 30020.t000013, 46523.t000001, 29646.t000060, 31547.t000001, 29780.t000073, 31309.t000001, 60098.t000001, 29129.t000001, 56170.t000001, 29031.t000005, 33947.t000001, 31025.t000002, 27915.t000004, 43559.t000001, 28617.t000009,
31139.t000001, 39869.t000001, 40282.t000001, 44090.t000001, 35369.t000001, 27518.t000001, 27619.t000001, 35954.t000001, 29736.t000007, 33742.t000003, 38299.t000001, 30131.t000038, 28003.t000007, 33264.t000001, 35220.t000002, 28806.t000001, 33496.t000002, 44613.t000001, 55693.t000002, 28961.t000002, 31561.t000002, 35939.t000002, 30618.t000001, 60294.t000001, 40142.t000003,
29527.t000002, 31089.t000002, 53229.t000001, 52677.t000001, 30189.t000025, 28565.t000014, 31678.t000001, 30074.t000005, 57390.t000001, 32026.t000002, 29758.t000015, 30327.t000001, 31270.t000002, 31464.t000002, 29392.t000001, 28959.t000005, 29739.t000131, 55189.t000001, 32642.t000001, 27436.t000006, 32891.t000002, 46834.t000001, 29883.t000044, 56038.t000001, 30658.t000001,
29916.t000003, 31360.t000001, 53869.t000002, 58614.t000001, 31866.t000001, 27518.t000002, 51919.t000001, 29780.t000067, 31556.t000002, 30138.t000007, 48309.t000001, 27495.t000001, 29908.t000091, 37478.t000001, 30190.t000265, 27712.t000002, 34340.t000002, 33454.t000002, 28657.t000004, 33543.t000001, 30063.t000034, 45277.t000001, 27983.t000003, 33704.t000001, 27859.t000003,
35670.t000001, 32713.t000001, 46385.t000001, 35681.t000001, 33826.t000001, 33259.t000001, 28889.t000002, 33161.t000002, 30143.t000026, 35950.t000003, 33878.t000001, 35081.t000001, 35543.t000001, 31560.t000001, 51233.t000001, 57442.t000001, 31922.t000001, 29986.t000068, 28577.t000003, 36097.t000002, 28633.t000002, 34987.t000003, 30170.t000194, 36989.t000001, 30138.t000199,
56652.t000001, 29588.t000008, 30938.t000001, 29836.t000016, 33925.t000001, 29847.t000006, 45138.t000001, 29002.t000006, 27434.t000002, 53704.t000002, 29095.t000001, 29726.t000096, 54757.t000002, 27472.t000003, 29641.t000022, 27444.t000003, 54962.t000002, 29974.t000010, 27595.t000002, 31948.t000002, 30969.t000001, 27530.t000006, 30998.t000002, 58671.t000002, 30147.t000096,
30388.t000002, 34129.t000001, 33526.t000002, 29794.t000163, 30665.t000001, 30903.t000001, 30129.t000006, 35400.t000002, 29612.t000010, 29794.t000024, 27630.t000003, 30055.t000086, 30170.t000288, 29333.t000069, 30374.t000001, 50514.t000002, 31112.t000001, 59176.t000002, 27475.t000001, 42064.t000001, 34880.t000002, 32616.t000001, 32740.t000001, 33407.t000001, 29693.t000099,
34023.t000001, 31641.t000002, 33414.t000002, 40233.t000001, 34837.t000002, 27675.t000006, 33474.t000001, 27431.t000003, 58886.t000002, 27990.t000002, 35958.t000001, 46946.t000001, 29126.t000001, 60395.t000002, 58465.t000001, 30129.t000025, 53704.t000001, 31655.t000001, 30589.t000002, 45299.t000001, 31925.t000001, 56958.t000002, 31890.t000001, 34714.t000001, 29264.t000001,
30193.t000015, 32382.t000004, 34442.t000002, 30005.t000027, 32237.t000002, 34852.t000001, 31562.t000002, 29844.t000057, 29647.t000049, 32483.t000001, 54390.t000001, 27518.t000005, 53644.t000001, 31409.t000003, 31345.t000001, 29889.t000163, 31867.t000001, 29762.t000021, 29196.t000003, 29635.t000002, 51329.t000001, 33264.t000002, 60294.t000003, 34238.t000003, 51603.t000001,
28356.t000003, 56992.t000001, 30597.t000001, 27595.t000001, 40698.t000001, 27964.t000017, 37955.t000001, 27812.t000003, 28346.t000001, 31827.t000001, 33765.t000002, 37835.t000001, 30074.t000074, 34092.t000001, 30142.t000025, 29333.t000032, 27444.t000004, 57459.t000001, 28521.t000003, 43447.t000002, 39860.t000002, 27580.t000001, 30148.t000061, 57265.t000001, 29374.t000002,
29826.t000007, 34522.t000003, 50883.t000001, 30994.t000001, 27586.t000002, 29625.t000005, 34388.t000002, 29983.t000124, 56923.t000002, 46647.t000002, 32758.t000001, 44003.t000001, 36889.t000002, 54885.t000002, 30170.t000203, 31062.t000001, 48642.t000001, 30005.t000009, 33593.t000001, 39420.t000002, 35909.t000001, 59334.t000002, 40735.t000001, 28596.t000001, 32566.t000002,
57447.t000001, 50938.t000001, 30170.t000520, 54071.t000001, 37151.t000003, 29250.t000004, 34811.t000003, 44849.t000001, 44090.t000002, 30147.t000485, 32604.t000001, 29794.t000198, 45385.t000001, 28596.t000004, 55721.t000002, 30066.t000030, 27530.t000001, 52778.t000001, 33847.t000002, 35429.t000001, 56893.t000001, 46083.t000001, 35261.t000002, 34756.t000001, 31678.t000002,
38420.t000001, 40979.t000001, 31564.t000002, 47744.t000001, 34235.t000003, 58671.t000001, 27588.t000001, 42075.t000001, 28662.t000002, 28043.t000003, 30492.t000001, 30256.t000002, 32146.t000002, 55721.t000001, 58861.t000001, 44240.t000001, 29822.t000076, 34650.t000001, 31440.t000002, 58174.t000001, 31531.t000001, 31282.t000001, 33388.t000001, 28751.t000001, 33875.t000003,
35973.t000001, 32769.t000002, 29732.t000006, 39802.t000002, 27960.t000002, 30170.t000766, 31848.t000001, 29196.t000002, 51171.t000001, 35102.t000001, 52266.t000001, 29299.t000001, 36186.t000001, 53882.t000001, 36421.t000001, 27530.t000002, 28082.t000004, 30607.t000002, 35848.t000001, 34151.t000002, 30267.t000001, 37443.t000001, 31343.t000001, 33005.t000003, 39578.t000001,
31644.t000002, 27571.t000001, 27880.t000004, 50873.t000002, 54675.t000001, 29633.t000004, 60567.t000001, 30190.t000297, 27893.t000003, 27438.t000001, 57218.t000001, 30650.t000001, 29983.t000117, 29022.t000001, 27586.t000001, 31843.t000001, 30059.t000008, 44773.t000001, 44469.t000001, 35908.t000002, 29827.t000132, 28161.t000009, 35899.t000002, 56393.t000001, 32870.t000001,
31730.t000001, 31967.t000002, 33053.t000001, 49961.t000002, 29612.t000001, 29703.t000086, 27935.t000002, 29739.t000153, 58886.t000001, 34599.t000001, 33231.t000001, 30725.t000002, 27504.t000003, 34945.t000001, 50477.t000001, 34163.t000001, 37745.t000001, 29711.t000006, 30373.t000001, 30078.t000072, 50975.t000002, 32308.t000001, 27883.t000004, 30147.t000288, 32085.t000001,
28403.t000003, 27490.t000001, 29660.t000023, 34424.t000002, 32191.t000001, 32209.t000002, 50029.t000001, 57417.t000001, 52242.t000001, 36246.t000001, 31464.t000001, 54223.t000001, 49994.t000001, 35084.t000002, 27880.t000005, 28324.t000012, 43593.t000001, 29682.t000007, 40233.t000002, 29912.t000136, 29830.t000059, 39988.t000001, 29848.t000216, 35489.t000001, 27659.t000001,
29661.t000011, 30771.t000001, 34153.t000001, 31163.t000001, 27934.t000004, 28944.t000004, 35060.t000001, 33625.t000002, 33429.t000001, 31601.t000001, 31168.t000002, 30174.t000170, 35411.t000001, 34533.t000002, 30147.t000412, 33537.t000001, 32213.t000001, 29590.t000002, 30352.t000002, 30687.t000001, 29912.t000117, 35212.t000002, 34985.t000002, 37640.t000001, 46950.t000001,
34735.t000002, 32369.t000001, 29792.t000005, 28582.t000017, 31681.t000002, 44413.t000001, 31782.t000001, 55621.t000002, 27676.t000001, 28740.t000003, 32625.t000001, 31618.t000003, 27530.t000005, 31563.t000002, 30750.t000001, 40709.t000002, 31508.t000001, 32810.t000001, 28003.t000005, 30138.t000141, 31222.t000001, 28909.t000003, 28815.t000001, 31053.t000001, 40772.t000002,
27477.t000002, 29029.t000005, 32353.t000002, 50952.t000001, 32300.t000002, 55040.t000002, 29598.t000012, 33797.t000001, 36320.t000001, 55412.t000001, 33960.t000003, 30129.t000005, 37325.t000001, 29031.t000002, 32304.t000001, 33333.t000001, 28860.t000001, 30155.t000024, 29648.t000039, 34270.t000001, 31181.t000001, 30190.t000003, 35966.t000001, 60103.t000001, 31102.t000003,
28537.t000001, 42789.t000001, 27965.t000001, 35753.t000001, 34979.t000001, 31273.t000001, 30169.t000200, 29673.t000033, 34565.t000001, 36084.t000001, 48267.t000001, 29841.t000151, 29921.t000001, 28949.t000002, 31127.t000001, 34605.t000002, 33507.t000001, 30099.t000044, 30598.t000001, 31490.t000001, 36016.t000001, 49490.t000002, 44295.t000001, 31784.t000001, 35944.t000002,
32825.t000001, 30128.t000463, 30169.t000235, 56315.t000002, 56166.t000002, 30093.t000006, 29794.t000130, 31187.t000002, 33328.t000002, 46207.t000002, 30659.t000001, 30071.t000014, 29087.t000002, 30730.t000002, 34920.t000001, 34620.t000001, 52947.t000001, 28498.t000004, 32230.t000001, 47132.t000001, 30521.t000003, 27645.t000001, 33698.t000001, 56747.t000002, 27518.t000003,
28596.t000003, 27380.t000004, 45655.t000001, 35286.t000002, 60495.t000001, 29907.t000004, 31443.t000001, 32289.t000001, 44001.t000001, 32791.t000001, 27790.t000002, 28998.t000001, 29100.t000002, 27571.t000004, 40455.t000001, 35620.t000002, 44599.t000001, 44546.t000002, 31380.t000001, 31561.t000001, 30098.t000001, 30045.t000005, 57280.t000001, 29315.t000002, 55978.t000001,
32862.t000001, 41226.t000002, 33958.t000001, 59722.t000001, 59806.t000001, 54921.t000001, 30170.t000286, 30450.t000001, 29933.t000086, 33281.t000001, 32164.t000002, 48584.t000001, 55994.t000001, 43638.t000001, 30032.t000007, 31339.t000002, 30976.t000002, 34299.t000001, 33382.t000001, 30174.t000171, 29096.t000004, 29877.t000024, 29609.t000001, 30955.t000001, 29976.t000022,
30392.t000002, 43328.t000002, 55223.t000002, 29889.t000180, 32670.t000001, 29126.t000003, 29751.t000124, 32526.t000003, 31301.t000001, 33391.t000001, 33098.t000001, 35149.t000001, 29238.t000002, 30128.t000196, 43949.t000002, 40360.t000003, 30170.t000517, 52043.t000001, 27770.t000002, 49530.t000002, 29908.t000059, 36534.t000001, 40048.t000002, 36669.t000002, 27859.t000004,
30170.t000183, 29737.t000026, 37689.t000001, 33987.t000001, 31440.t000001, 34801.t000001, 39672.t000001, 34356.t000002, 27374.t000002, 29929.t000089, 36116.t000001, 29713.t000007, 46607.t000002, 28992.t000001, 31345.t000002, 31562.t000001, 37924.t000001, 29718.t000005, 43366.t000001, 29838.t000006, 34931.t000001, 34238.t000002, 34936.t000001, 47581.t000001, 35920.t000001,
31202.t000002, 33353.t000001, 27747.t000006, 37256.t000001, 43409.t000001, 36118.t000001, 29777.t000010, 30156.t000058, 51960.t000001, 31923.t000001, 30128.t000094, 30799.t000001, 34235.t000002, 27471.t000003, 34595.t000001, 43325.t000002, 34404.t000001, 35980.t000001, 30912.t000002, 51499.t000001, 59938.t000001, 29889.t000073, 30170.t000575, 27878.t000001, 41870.t000001,
32388.t000002, 58438.t000001, 33323.t000001, 39251.t000001, 27431.t000005, 30147.t000703, 28949.t000001, 30128.t000326, 34092.t000002, 29822.t000167, 29801.t000124, 32556.t000001, 31136.t000002, 45299.t000002, 30179.t000003, 27616.t000002, 28996.t000001, 30354.t000001, 30633.t000002, 27567.t000003, 59570.t000001, 31102.t000001, 31751.t000002, 50447.t000001, 33826.t000002,
30912.t000001, 35005.t000001, 58007.t000001, 52703.t000001, 51871.t000001, 27645.t000004, 30190.t000250, 50526.t000001, 29785.t000046, 32299.t000001, 33018.t000001, 36669.t000001, 31422.t000002, 33645.t000001, 44462.t000002, 52136.t000001, 33451.t000002, 29816.t000002, 35923.t000001, 48739.t000005, 31924.t000001, 29411.t000001, 57069.t000001, 51687.t000001, 29630.t000033,
27384.t000002, 27924.t000002, 31026.t000002, 29848.t000075, 28678.t000002, 54346.t000001, 29830.t000004, 29986.t000049, 39482.t000006, 42525.t000001, 32710.t000001, 27659.t000003, 27524.t000018, 28991.t000001, 41420.t000001, 27374.t000001, 27571.t000003, 28496.t000001, 33566.t000002, 29908.t000114, 30724.t000002, 29657.t000002, 28201.t000002, 30160.t000002, 52857.t000001,
35522.t000001, 47455.t000002, 29917.t000050, 33234.t000001, 34902.t000001, 49437.t000001, 29726.t000152, 29004.t000002, 29822.t000176, 31537.t000001, 28255.t000002, 33220.t000002, 46215.t000002, 30169.t000060, 60030.t000001, 30142.t000024, 35484.t000001, 29351.t000001, 30147.t000695, 36406.t000001, 29588.t000035, 28374.t000002, 33821.t000002, 30128.t000439, 32171.t000001,
33544.t000001, 50082.t000001, 35450.t000001, 27798.t000011, 31976.t000001, 51433.t000003, 31965.t000002, 33005.t000001, 29412.t000001, 44515.t000001, 27823.t000002, 49590.t000002, 30838.t000002, 30190.t000499, 32152.t000002, 29848.t000260, 29912.t000310, 34377.t000003, 51711.t000003, 31101.t000001, 57574.t000002, 43315.t000001, 34009.t000003, 56269.t000001, 29776.t000006,
27930.t000002, 30174.t000390, 31461.t000001, 43901.t000001, 59110.t000001, 30426.t000002, 41083.t000002, 39941.t000002, 29912.t000040, 34446.t000001, 31415.t000001, 28777.t000001, 59176.t000001, 32244.t000001, 33323.t000002, 32414.t000002, 27477.t000004, 27629.t000002, 30652.t000002, 51102.t000001, 33220.t000001, 29586.t000026, 33651.t000001, 28944.t000002, 31487.t000001,
31269.t000001, 29726.t000167, 29942.t000008, 33451.t000001, 35395.t000002, 27431.t000006, 58860.t000001, 57390.t000002, 34024.t000002, 51797.t000001, 28962.t000007, 30198.t000018, 27935.t000003, 33645.t000002, 52098.t000002, 40185.t000002, 47100.t000001, 44650.t000002, 57372.t000002, 32496.t000002, 34719.t000001, 30204.t000040, 58844.t000001, 41973.t000002, 30394.t000002,
33429.t000003, 29827.t000118, 45999.t000001, 29889.t000097, 35024.t000001, 30525.t000001, 51722.t000001, 50227.t000001, 30452.t000001, 29056.t000004, 56861.t000001, 28368.t000002, 32902.t000001, 34343.t000001, 30310.t000002, 29687.t000017, 32759.t000001, 28069.t000003, 28967.t000001, 31187.t000001, 33907.t000002, 51529.t000001, 30179.t000027, 27623.t000003, 51078.t000001,
44876.t000001, 33699.t000002, 40362.t000002, 58778.t000001, 52940.t000001, 29385.t000003, 45102.t000001, 32999.t000001, 40849.t000001, 33029.t000001, 29071.t000002, 29680.t000093, 30487.t000002, 33632.t000001, 28946.t000001, 29822.t000018, 28266.t000005, 29598.t000007, 58751.t000001, 28422.t000003, 28941.t000003, 55661.t000002, 28658.t000001, 34529.t000001, 30093.t000003,
35692.t000001, 28629.t000001, 31129.t000001, 30055.t000008, 34829.t000001, 58888.t000001, 30682.t000001, 47401.t000002, 41369.t000001, 31778.t000001, 28953.t000001, 30190.t000103, 29029.t000003, 35209.t000002, 52297.t000003, 39821.t000001, 52297.t000001, 47847.t000001, 38030.t000002, 54067.t000002, 30006.t000008, 28373.t000004, 30493.t000002, 29633.t000034, 29609.t000032,
32940.t000001, 31632.t000002, 37750.t000002, 32775.t000002, 31279.t000001, 30658.t000002, 34254.t000002, 29646.t000053, 32823.t000001, 58888.t000002, 43451.t000001, 29603.t000010, 51482.t000001, 60351.t000001, 58141.t000001, 31102.t000002, 58327.t000002, 42993.t000001, 29646.t000013, 27630.t000001, 30750.t000002, 28616.t000006, 59962.t000001, 42929.t000001, 39114.t000001,
41434.t000001, 33310.t000001, 28455.t000016, 29196.t000004, 59109.t000001, 36096.t000002, 30170.t000518, 30076.t000099, 28714.t000005, 29702.t000012, 31795.t000001, 31726.t000001, 29908.t000195, 33296.t000001, 36942.t000001, 32227.t000001, 58470.t000001, 40922.t000001, 27715.t000006, 50522.t000001, 35174.t000002, 49169.t000002, 30128.t000407, 53212.t000001, 31152.t000001
